Clusters of the STRING functional association network
Organism: Halobacterium salinarum NRC-1

Phosphate ion transport, and Organic phosphonate transport: phoU, pstB2, pstA2, pstC2, phoX, phnP, atp, phnE, phnC, hpb, pstB1, pstA1, pstC1, yqgG
Inorganic phosphate transmembrane transporter activity, and PBP domain: pstB2, pstA2, pstC2, phoX, pstB1, pstA1, pstC1, yqgG
Organic phosphonate transport, and ABC transporter, phosphonate, periplasmic substrate-binding protein: phnP, atp, phnE, phnC, hpb
Mixed, incl. KaiC-like domain, and SpoVT-AbrB domain: prp1, VNG_RS05475, hyrA, kaiC, VNG_RS09685
Mixed, incl. Phosphate transporter, and tRNA nucleoside ribose methylation: ylnA, VNG_RS02965, VNG_RS02970, VNG_RS02980, VNG_RS02985
Quorum sensing, and ABC transporter: VNG_RS09175, VNG_RS09180, ykfD, oppD2, dppC2, dppB1, dppA, VNG_RS09210, glyS, VNG_2353H, appA, appB, appC, oppD1, appF, VNG_RS09890, dppF, dppD, dppB2, dppC1, VNG_RS09915
Quorum sensing: VNG_RS09175, VNG_RS09180, ykfD, oppD2, dppC2, dppB1, dppA, appA, appB, appC, oppD1, appF, dppF, dppD, dppB2, dppC1
Peptide transport, and Binding-protein-dependent transport system inner membrane component: appA, appB, appC, oppD1, appF
Translation initiation factor activity, and Small ribosomal subunit: rps10b, eif2a, rps13p, rphs6, eif2b, rps17e, rps4e, rps14p, rps24e, eif2g, eif1a1, rps6e, yciH
Oligopeptide/dipeptide ABC transporter, C-terminal, and ABC transporter type 1, GsiC-like, N-terminal domain: ykfD, oppD2, dppC2, dppB1, dppA
Ribosome: rps13p, rphs6, rps17e, rps4e, rps14p, rps24e, rps6e, yciH
Mixed, incl. NAD kinase, and SpoVT-AbrB domain: VNG_RS03000, VNG_RS03005, prp2, VNG_RS03015, VNG_RS03020, VNG_RS03025
Mixed, incl. ABC transporter-like, ATP-binding domain, and FtsX-like permease family: VNG_RS00010, yvrO, VNG_RS00020, VNG_RS00025, VNG_RS02635, VNG_RS02640, VNG_RS02700, VNG_RS02715, VNG_RS02720, trp5, VNG_RS02730, VNG_0692C, VNG_RS02850, VNG_RS02855, VNG_RS03125, VNG_RS03130, VNG_RS03135, VNG_RS04270, ybhF, VNG_RS04895, VNG_RS04900, VNG_RS07825, nosY, nosF1, VNG_RS09320, VNG_RS09325
Mixed, incl. ABC transporter-like, ATP-binding domain, and ABC-2 type transporter: VNG_RS02635, VNG_RS02640, VNG_RS02700, VNG_RS02715, VNG_RS02720, trp5, VNG_RS02730, VNG_0692C, VNG_RS02850, VNG_RS02855, ybhF, VNG_RS04895, VNG_RS04900, VNG_RS07825, nosY, nosF1, VNG_RS09320, VNG_RS09325
Mixed, incl. ABC transporter-like, ATP-binding domain, and ABC-2 type transporter: VNG_RS02635, VNG_RS02640, VNG_RS02850, VNG_RS02855, ybhF, VNG_RS04895, VNG_RS04900, VNG_RS07825, nosY, nosF1, VNG_RS09320, VNG_RS09325
Mixed, incl. ABC-2 type transporter, and Xenobiotic transport: VNG_RS02635, VNG_RS02640, VNG_RS02850, VNG_RS02855, VNG_RS07825
Mixed, incl. Single-stranded DNA binding, and DNA repair Rad51/transcription factor NusA, alpha-helical: VNG_RS02700, VNG_RS02715, VNG_RS02720, trp5, VNG_RS02730, VNG_0692C
Mixed, incl. MacB, ATP-binding domain, and FtsX-like permease family: VNG_RS00010, yvrO, VNG_RS00020, VNG_RS00025, VNG_RS03125, VNG_RS03130, VNG_RS03135, VNG_RS04270
Mixed, incl. L-amino acid transport, and Deaminase activity: VNG_1238C, VNG_1239H, yhdG, VNG_RS08125, ridA, VNG_RS08140
Mixed, incl. Ubiquinone and other terpenoid-quinone biosynthesis, and Na+/H+ antiporter family: VNG_RS00450, yusZ1, VNG_RS01690, nhaC1, VNG_RS01700, inb, yufN, VNG_RS03355, rbsC1, rbsC2, rbsA, tsgA, pmu2, VNG_RS03530, VNG_RS14190, putP, VNG_RS03540, VNG_RS03545, VNG_RS03550, VNG_RS03555, cinR, lfl1, ykfB2, menA, opuD, menB, menD, menF, yuiH, VNG_RS04225, VNG_RS04230, VNG_RS04235, panF, ykfB1, VNG_RS07130, VNG_RS07125, yusM, nhaC2, nhaC4
Mixed, incl. Na+/H+ antiporter family, and Sodium/solute symporter: VNG_RS00450, yusZ1, VNG_RS01690, nhaC1, VNG_RS01700, inb, yufN, rbsC1, rbsC2, rbsA, tsgA, pmu2, VNG_RS03530, VNG_RS14190, putP, VNG_RS03540, VNG_RS03545, VNG_RS03550, opuD, panF, yusM, nhaC2, nhaC4
Mixed, incl. ABC transporter, permease, and ABC transporter substrate-binding protein PnrA-like: yufN, rbsC1, rbsC2, rbsA, tsgA, pmu2, VNG_RS03530, VNG_RS14190, putP, VNG_RS03540, VNG_RS03545, VNG_RS03550
ABC transporter, permease, and ABC transporter substrate-binding protein PnrA-like: yufN, rbsC1, rbsC2, rbsA, tsgA
Mixed, incl. Zinc finger, and Sodium/solute symporter: VNG_RS14190, putP, VNG_RS03540, VNG_RS03545, VNG_RS03550
Mixed, incl. Na+/H+ antiporter family, and KR domain: VNG_RS00450, yusZ1, VNG_RS01690, nhaC1, VNG_RS01700, inb, opuD, panF, yusM, nhaC2, nhaC4
Mixed, incl. KR domain, and Sodium/solute symporter: VNG_RS00450, yusZ1, inb, panF, yusM, nhaC4
Na+/H+ antiporter family, and Dipeptidase activity: VNG_RS01690, nhaC1, VNG_RS01700, opuD, nhaC2
Mixed, incl. Ubiquinone and other terpenoid-quinone biosynthesis, and Uncharacterised UPF0058 superfamily: cinR, lfl1, ykfB2, menA, menB, menD, menF, yuiH, VNG_RS04225, VNG_RS04230, VNG_RS04235
Ubiquinone and other terpenoid-quinone biosynthesis: lfl1, ykfB2, menA, menB, menD, menF
Mixed, incl. Modulation by Mtb of host immune system, and DTXR-type HTH domain: VNG_RS00535, hpyA, aup, VNG_RS00605, VNG_0148H, zntA, rosR, VNG_0529H, troR, sirR, VNG_0697H, VNG_RS02745, yvgX, VNG_RS02755, VNG_RS02760, idr2, trh7, VNG_RS04600, VNG_RS04605, VNG_RS04845, trh2, trh6, VNG_RS14210, asnC, suhB, VNG_RS05380, VNG_RS05600, trmB, VNG_RS06765, trh3, VNG_RS07310, trh5, trkA6, VNG_RS07480, trh4, VNG_RS09785, idr1, VNG_RS10095
Mixed, incl. Modulation by Mtb of host immune system, and DTXR-type HTH domain: rosR, VNG_0529H, troR, sirR, yvgX, VNG_RS02755, idr2, trh7, VNG_RS04605, VNG_RS04845, trh2, trh6, VNG_RS14210, asnC, suhB, VNG_RS05380, trmB, trh3, VNG_RS07310, trh5, trkA6, VNG_RS07480, trh4, idr1, VNG_RS10095
Modulation by Mtb of host immune system, and Heavy-metal-associated domain: yvgX, VNG_RS02755, trh7, VNG_RS04605, VNG_RS04845, trh2, trh6, trh3, trh5, trkA6, VNG_RS07480, trh4, VNG_RS10095
AsnC-type HTH domain: trh7, VNG_RS04845, trh2, trh6, trh3, trh4
DTXR-type HTH domain, and Sugar-specific transcriptional regulator TrmB: rosR, sirR, idr2, trmB, VNG_RS07310, idr1
Mixed, incl. Histone-fold, and Zinc ion transport: VNG_RS00535, hpyA, aup, VNG_RS00605, VNG_0148H, zntA, VNG_RS06765, VNG_RS09785
Mostly uncharacterized, incl. Bacterial PH domain, and Deoxyribonuclease activity: nucS1, phzF1, gptA1, nreA, VNG_RS01385, VNG_RS01895, hat1, VNG_RS01905, VNG_RS01910, VNG_RS01925, VNG_RS01935, VNG_RS01940, ppd, VNG_0532H, VNG_RS02080, VNG_RS03380, VNG_RS05280, VNG_RS05285, VNG_RS05305, VNG_RS05310, VNG_RS05840, VNG_RS06280, VNG_RS06285, nhaC3, nucS2, VNG_RS08115
Mixed, incl. Bacterial PH domain, and Endonuclease NucS: nucS1, phzF1, gptA1, nreA, VNG_RS01385, VNG_0532H, VNG_RS02080, VNG_RS03380, VNG_RS05280, VNG_RS05285, VNG_RS05305, VNG_RS05310, VNG_RS05840, nhaC3, nucS2, VNG_RS08115
Mixed, incl. Endonuclease NucS, and Na+/H+ antiporter family: nucS1, phzF1, gptA1, VNG_RS05840, nhaC3, nucS2
Bacterial PH domain, and Acetyltransferase (GNAT) family: VNG_RS05280, VNG_RS05285, VNG_RS05305, VNG_RS05310, VNG_RS08115
Mixed, incl. PAC2 family, and Acetyltransferase (GNAT) domain: VNG_RS01895, hat1, VNG_RS01905, VNG_RS01910, VNG_RS01925, VNG_RS01935, VNG_RS01940, ppd
